A KEGG organism pathway
Organism: Fervidobacterium ngatamarikiense (Prokaryotes > Bacteria > Thermotogota > Fervidobacterium)
Genes are placed on KEGG's reference pathway by orthology. The organism may not use every step.
Only part of this genome's gene assignments is listed here.

Reaction sequence 1 (genes listed for only part of it):
1) D-Galactose => alpha-D-Galactose. Reaction R10619.
2) alpha-D-Galactose => alpha-D-Galactose 1-phosphate. ATP + alpha-D-Galactose <=> ADP + alpha-D-Galactose 1-phosphate (R01092, EC 2.7.1.6). Catalysed by galactokinase: JM64_02765.
3) alpha-D-Galactose 1-phosphate + UDP-glucose <=> UDP-alpha-D-galactose + D-Glucose 1-phosphate. Reaction R00955.
4) UDP-alpha-D-galactose <=> UDP-glucose. UDP-glucose <=> UDP-alpha-D-galactose (R00291, EC 5.1.3.2). Catalysed by UDP-glucose 4-epimerase: JM64_04655.

Further reactions:
* UDP-alpha-D-galactose <=> UDP-alpha-D-galactofuranose (R00505, EC 5.4.99.9). Catalysed by UDP-galactopyranose mutase: JM64_06540.

The pathway described above: Galactose metabolism - Fervidobacterium ngatamarikiense
KEGG pathway fng00052
Class: Metabolism > Carbohydrate metabolism

Modules complete in this genome:
* Galactose degradation, Leloir pathway, galactose => alpha-D-glucose-1P (M00632)
* UDP-Gal biosynthesis, Gal => UDP-Gal (M00554)
* UDP-Galf biosynthesis, UDP-Glc => UDP-Galf (M01004)
